Organism: Ananas comosus
Source: MapMan bin assignment (PLAZA 5.0)

Genes assigned to this bin (1):
- LOC109721327 (soluble starch synthase 2-1, chloroplastic/amyloplastic)

MapMan bin: Carbohydrate metabolism > starch metabolism > biosynthesis > starch synthase activities > starch synthase (SSII)
Identifier: 3.2.2.4.2
Parent bin: Carbohydrate metabolism > starch metabolism > biosynthesis > starch synthase activities
